Amino sugar and nucleotide sugar metabolism - Noviluteimonas caseinilytica
KEGG pathway lcas00520
Organism: Noviluteimonas caseinilytica (Prokaryotes > Bacteria > other Gammaproteobacteria > Noviluteimonas)
Genes are placed on KEGG's reference pathway by orthology. The organism may not use every step.
Class: Metabolism > Glycan biosynthesis and metabolism

[UDP-MurNAc biosynthesis, Fru-6P => UDP-MurNAc (module M00995, complete in this genome)]
1. D-Fructose 6-phosphate => D-Glucosamine 6-phosphate. L-Glutamine + D-Fructose 6-phosphate <=> L-Glutamate + D-Glucosamine 6-phosphate (R00768, EC 2.6.1.16). Catalysed by glutamine---fructose-6-phosphate transaminase (isomerizing): glmS (LYSCAS_15980).
2. D-Glucosamine 6-phosphate <=> alpha-D-Glucosamine 1-phosphate. alpha-D-Glucosamine 1-phosphate <=> D-Glucosamine 6-phosphate (R02060, EC 5.4.2.10). Catalysed by phosphoglucosamine mutase: glmM (LYSCAS_24260).
3. alpha-D-Glucosamine 1-phosphate => N-Acetyl-alpha-D-glucosamine 1-phosphate. Acetyl-CoA + alpha-D-Glucosamine 1-phosphate <=> CoA + N-Acetyl-alpha-D-glucosamine 1-phosphate (R05332, EC 2.3.1.157). Catalysed by bifunctional UDP-N-acetylglucosamine pyrophosphorylase / glucosamine-1-phosphate N-acetyltransferase: glmU (LYSCAS_15910).
4. N-Acetyl-alpha-D-glucosamine 1-phosphate => UDP-N-acetyl-alpha-D-glucosamine. UTP + N-Acetyl-alpha-D-glucosamine 1-phosphate <=> Diphosphate + UDP-N-acetyl-alpha-D-glucosamine (R00416, EC 2.7.7.23). Catalysed by bifunctional UDP-N-acetylglucosamine pyrophosphorylase / glucosamine-1-phosphate N-acetyltransferase: glmU.
5. UDP-N-acetyl-alpha-D-glucosamine => UDP-N-acetyl-3-(1-carboxyvinyl)-D-glucosamine. Phosphoenolpyruvate + UDP-N-acetyl-alpha-D-glucosamine <=> UDP-N-acetyl-3-(1-carboxyvinyl)-D-glucosamine + Orthophosphate (R00660, EC 2.5.1.7). Catalysed by UDP-N-acetylglucosamine 1-carboxyvinyltransferase: murA (LYSCAS_18640).
6. UDP-N-acetyl-3-(1-carboxyvinyl)-D-glucosamine => UDP-N-acetylmuramate. UDP-N-acetylmuramate + NAD+ <=> UDP-N-acetyl-3-(1-carboxyvinyl)-D-glucosamine + NADH + H+ (R03191, EC 1.3.1.98). Catalysed by UDP-N-acetylmuramate dehydrogenase: murB (LYSCAS_23750). Alternatively: UDP-N-acetylmuramate + NADP+ <=> UDP-N-acetyl-3-(1-carboxyvinyl)-D-glucosamine + NADPH + H+ (R03192, EC 1.3.1.98). Catalysed by UDP-N-acetylmuramate dehydrogenase: murB.

[UDP-MurNAc biosynthesis, anhMurNAc => UDP-MurNAc (module M00996, complete in this genome)]
1. 1,6-Anhydro-N-acetyl-beta-muramate => N-Acetylmuramic acid 6-phosphate. ATP + 1,6-Anhydro-N-acetyl-beta-muramate + H2O <=> ADP + N-Acetylmuramic acid 6-phosphate (R12755, EC 2.7.1.170). Catalysed by anhydro-N-acetylmuramic acid kinase: anmK (LYSCAS_14080).
2. N-Acetylmuramic acid 6-phosphate => N-Acetylmuramate. N-Acetylmuramic acid 6-phosphate + H2O <=> N-Acetylmuramate + Orthophosphate (R11785, EC 3.1.3.105). Catalysed by N-acetyl-D-muramate 6-phosphate phosphatase: gph (LYSCAS_01370).
3. N-Acetylmuramate => N-Acetylmuramic acid alpha-1-phosphate. N-Acetylmuramate + ATP <=> N-Acetylmuramic acid alpha-1-phosphate + ADP (R11024, EC 2.7.1.221). Catalysed by N-acetylmuramate 1-kinase: LYSCAS_18730.
4. N-Acetylmuramic acid alpha-1-phosphate => UDP-N-acetylmuramate. N-Acetylmuramic acid alpha-1-phosphate + UTP <=> UDP-N-acetylmuramate + Diphosphate (R11025, EC 2.7.7.99). Catalysed by N-acetyl-alpha-D-muramate 1-phosphate uridylyltransferase: glgC (LYSCAS_18720).

[UDP-Glc biosynthesis, Glc => UDP-Glc (module M00549, complete in this genome)]
1. alpha-D-Glucose => alpha-D-Glucose 6-phosphate. ATP + alpha-D-Glucose <=> ADP + alpha-D-Glucose 6-phosphate (R01786, EC 2.7.1.2). Catalysed by glucokinase: glk (LYSCAS_22830).
2. alpha-D-Glucose 6-phosphate <=> D-Glucose 1-phosphate. D-Glucose 1-phosphate <=> alpha-D-Glucose 6-phosphate (R00959, EC 5.4.2.2). Catalysed by phosphomannomutase / phosphoglucomutase: LYSCAS_14020.
3. D-Glucose 1-phosphate <=> UDP-glucose. UTP + D-Glucose 1-phosphate <=> Diphosphate + UDP-glucose (R00289, EC 2.7.7.9). Catalysed by UTP--glucose-1-phosphate uridylyltransferase: galU (LYSCAS_28020).

[GDP-Man biosynthesis, Fru-6P => GDP-Man (module M01000, complete in this genome)]
1. D-Fructose 6-phosphate <=> D-Mannose 6-phosphate. D-Mannose 6-phosphate <=> D-Fructose 6-phosphate (R00772, EC 5.3.1.8). Catalysed by mannose-1-phosphate guanylyltransferase / mannose-6-phosphate isomerase: xanB (LYSCAS_08670).
2. D-Mannose 6-phosphate <=> D-Mannose 1-phosphate (R01818, EC 5.4.2.8). Catalysed by phosphomannomutase / phosphoglucomutase: LYSCAS_14020.
3. D-Mannose 1-phosphate <=> GDP-mannose. GTP + D-Mannose 1-phosphate <=> Diphosphate + GDP-mannose (R00885, EC 2.7.7.13). Catalysed by mannose-1-phosphate guanylyltransferase / mannose-6-phosphate isomerase: xanB.

[UDP-GlcA/GalA biosynthesis, UDP-Glc => UDP-GlcA => UDP-GalA (module M00999, complete in this genome)]
1. UDP-glucose => UDP-glucuronate. UDP-glucose + H2O + 2 NAD+ <=> UDP-glucuronate + 2 NADH + 2 H+ (R00286, EC 1.1.1.22). Catalysed by UDPglucose 6-dehydrogenase: ugd (LYSCAS_30250).
2. UDP-glucuronate <=> UDP-D-galacturonate (R01385, EC 5.1.3.6). Catalysed by UDP-glucuronate 4-epimerase: wbnF (LYSCAS_11830).

[Further reactions]
UDP-glucose <=> UDP-alpha-D-galactose (R00291, EC 5.1.3.2). Catalysed by UDP-glucose 4-epimerase: galE (LYSCAS_06580).
N-Acetyl-D-glucosamine => N-Acetyl-alpha-D-glucosamine 1-phosphate. N-Acetyl-D-glucosamine + ATP <=> N-Acetyl-alpha-D-glucosamine 1-phosphate + ADP (R08968, EC 2.7.1.162, 2.7.1.-). Catalysed by N-acetylmuramate 1-kinase: LYSCAS_18730.
Chitobiose => N-Acetyl-D-glucosamine. Chitobiose + H2O <=> 2 N-Acetyl-D-glucosamine (R00022, EC 3.2.1.52). Catalysed by beta-N-acetylhexosaminidase: nagZ (LYSCAS_02110).
alpha-D-Glucose 6-phosphate <=> beta-D-Fructose 6-phosphate (R02740, EC 5.3.1.9). Catalysed by glucose-6-phosphate isomerase: pgi (LYSCAS_23910).
alpha-D-Glucose 6-phosphate <=> D-Fructose 6-phosphate (R13199, EC 5.3.1.9). Catalysed by glucose-6-phosphate isomerase: pgi.
D-Mannose => D-Mannose 6-phosphate. Protein N(pi)-phospho-L-histidine + D-Mannose <=> Protein histidine + D-Mannose 6-phosphate (R02630, EC 2.7.1.191). Catalysed by mannose PTS system EIIA component: LYSCAS_18520.
GDP-L-fucose <=> GDP-4-dehydro-6-deoxy-D-mannose. GDP-L-fucose + NADP+ <=> GDP-4-dehydro-6-deoxy-D-mannose + NADPH + H+ (R05692, EC 1.1.1.271). Catalysed by GDP-L-fucose synthase: wcaG (LYSCAS_07690).

[Other genes on the map]
wbpA (LYSCAS_25730): UDP-N-acetyl-d-glucosamine 6-dehydrogenase WbpA [K02474; EC 1.1.1.136, 1.1.1.-]
gmd (LYSCAS_07680): GDP-mannose 4,6-dehydratase [K01711; EC 4.2.1.47]

[Modules complete in this genome]
UDP-Glc biosynthesis, Glc => UDP-Glc (M00549)
UDP-GlcNAc biosynthesis, prokaryotes, Fru-6P => UDP-GlcNAc (M00909)
UDP-MurNAc biosynthesis, Fru-6P => UDP-MurNAc (M00995)
UDP-GlcA/GalA biosynthesis, UDP-Glc => UDP-GlcA => UDP-GalA (M00999)
UDP-MurNAc biosynthesis, anhMurNAc => UDP-MurNAc (M00996)
GDP-Man biosynthesis, Fru-6P => GDP-Man (M01000)
